Nicotinate and nicotinamide metabolism - Pseudosulfitobacter sp. DSM 107133
KEGG pathway psdm00760
Organism: Pseudosulfitobacter sp. DSM 107133
Genes are placed on KEGG's reference pathway by orthology. The organism may not use every step.
Only part of this genome's gene assignments is listed here.
Class: Metabolism > Metabolism of cofactors and vitamins

## Reactions
  Deamino-NAD+ => NAD+. ATP + Deamino-NAD+ + Ammonia <=> AMP + Diphosphate + NAD+ (R00189, EC 6.3.1.5). Catalysed by NAD+ synthase: nadE (DSM107133_00430).
  Nicotinate D-ribonucleotide <=> Nicotinate. Nicotinate D-ribonucleotide + Diphosphate + ADP + Orthophosphate <=> Nicotinate + 5-Phospho-alpha-D-ribose 1-diphosphate + ATP + H2O + H+ (R01724, EC 6.3.4.21). Catalysed by nicotinate phosphoribosyltransferase: pncB (DSM107133_03550).
  Deamino-NAD+ => Nicotinate D-ribonucleotide. Deamino-NAD+ + H2O <=> AMP + Nicotinate D-ribonucleotide (R03004, EC 3.6.1.9). Catalysed by nucleoside triphosphate diphosphatase: mazG (DSM107133_01790).
  NAD+ => Nicotinamide D-ribonucleotide. NAD+ + H2O <=> AMP + Nicotinamide D-ribonucleotide (R00103, EC 3.6.1.9). Catalysed by nucleoside triphosphate diphosphatase: mazG.
